A KEGG organism pathway
Organism: Ursus americanus (American black bear) (Eukaryotes > Animals > Mammals > Carnivora)
Projected from a reference pathway through KEGG orthologs, so not all of it need apply to this organism.

## Interactions and regulation (reference wiring, genes placed by orthology)
TGFA activates EGFR.
EGFR activates SHC1 group (SHC1, SHC2, SHC3, SHC4) and PIK3CD group (PIK3CD, PIK3CA, PIK3CB, PIK3R2, PIK3R3, PIK3R1).
EGFR indirectly activates PLCG1/PLCG2.
SHC1 group activates GRB2.
GRB2 activates SOS2/SOS1.
SOS2/SOS1 activates HRAS/KRAS/NRAS.
HRAS/KRAS/NRAS activates ARAF/BRAF/RAF1.
ARAF/BRAF/RAF1 activates MAP2K1/MAP2K2 by phosphorylation.
MAP2K1/MAP2K2 activates MAPK3/MAPK1 by phosphorylation.
PLCG1/PLCG2 activates D-myo-Inositol 1,4,5-trisphosphate and Diacylglycerol.
Diacylglycerol activates PRKCA/PRKCB/PRKCG.
PRKCA/PRKCB/PRKCG activates ELK1.
PIK3CD group activates Phosphatidylinositol-3,4,5-trisphosphate.
Phosphatidylinositol-3,4,5-trisphosphate activates AKT2/AKT3/AKT1.
AKT2/AKT3/AKT1 indirectly activates MTOR.
AKT2/AKT3/AKT1 inhibits BAD.
BAD inhibits BCL2L1.
MTOR activates RPS6KB1/RPS6KB2.
Calcium cation activates PRKCA/PRKCB/PRKCG.
RB1 has lost its interaction with E2F1/E2F2/E2F3.
IGF2 activates IGF1R.
IGF1R activates SHC1 group and PIK3CD group.
TERT activates DNA.
PTEN has lost its interaction with Phosphatidylinositol-3,4,5-trisphosphate.
TP53 has lost its interaction with CDKN1A, GADD45G/GADD45B/GADD45A, BAX, BAK1, DDB2 and POLK.
123781143 [CDKN2A] has lost its interaction with the complex of CDK4/CDK6 + CCND1.
The complex of CDK4/CDK6 + CCND1 phosphorylates RB1.
RB1 dissociates from E2F1/E2F2/E2F3.
TGFB1/TGFB2/TGFB3 activates the complex of TGFBR1 + TGFBR2.
The complex of TGFBR1 + TGFBR2 has lost its interaction with SMAD2/SMAD3.
SMAD2/SMAD3 binds SMAD4.
WNT1 group (WNT1, WNT2, WNT2B, WNT3A, WNT3, WNT4, WNT5B, WNT5A, WNT6, WNT7B, WNT7A, WNT8A, WNT8B, WNT9A, WNT9B, WNT10A, WNT10B, WNT11, WNT16) activates the complex of LRP5/LRP6 + FZD1 group (FZD1, FZD7, FZD2, FZD3, FZD4, FZD8, FZD5, FZD6, FZD10, FZD9).
FZD1 group activates DVL3/DVL2/DVL1.
DVL3/DVL2/DVL1 binds FRAT1/FRAT2.
DVL3/DVL2/DVL1 inhibits GSK3B.
Superoxide inhibits KEAP1.
KEAP1 inhibits NFE2L2.
Acrolein inhibits KEAP1.
Hydroperoxyl radical inhibits KEAP1.
4-Hydroxynonenal inhibits KEAP1.
The complex of AXIN1/AXIN2 + APC/APC2 + GSK3B inhibits the complex of CSNK1A1 + CTNNB1 by phosphorylation.
Hydrogen peroxide inhibits KEAP1.
Nitric oxide inhibits KEAP1.
CTNNB1 activates TCF7 group (TCF7, TCF7L1, TCF7L2, LEF1).
TCF7 group induces expression of MYC and CCND1.
Hydroxyl radical inhibits KEAP1.
NFE2L2 induces expression of HMOX1, NQO1, MGST1 group (MGST1, MGST2, GSTM3, GSTA4, GSTO1, MGST3, GSTP1, 123795096 [GST], 123795097 [GST], 123795098 [GST], 123795099 [GST], 123795542 [GST], 123795557 [GST], 123795558 [GST], 123795620 [GST], 123795622 [GST], 123795623 [GST], 123795624 [GST], 123795625 [GST], 123795938 [GST], 123778513 [GSTP], 123791569 [GSTP]) and TXNRD1/TXNRD3/TXNRD2.
HGF activates MET.
MET activates GRB2 and GAB1.
GAB1 activates PIK3CD group.
AKT2/AKT3/AKT1 inhibits BAD by phosphorylation.
The complex of ARID1A/ARID1B + ACTG1/ACTB + PHF10/DPF1/DPF3 + ACTL6A/ACTL6B + SMARCD3/SMARCD1/SMARCD2 + SMARCE1 binds the complex of SMARCB1 + SMARCC1/SMARCC2 + SMARCA2/SMARCA4.
The complex of SMARCB1 + SMARCC1/SMARCC2 + SMARCA2/SMARCA4 binds the complex of ARID2 + PBRM1 + SMARCE1 + BRD7 + ACTG1/ACTB + ACTL6A/ACTL6B + SMARCD3/SMARCD1/SMARCD2 + PHF10/DPF1/DPF3.

## Genes
WNT2 (123789031): protein Wnt-2 [K00182]
WNT2B (123795067): protein Wnt-2b [K00182]
WNT3A (123797350): LOW QUALITY PROTEIN: protein Wnt-3a [K00312]
WNT3 (123803212): proto-oncogene Wnt-3 [K00312]
NQO1 (123791110): NAD(P)H dehydrogenase [quinone] 1 [K00355; EC 1.6.5.2]
WNT4 (123782322): protein Wnt-4 isoform X1 [K00408]
WNT5B (123778248): protein Wnt-5b [K00444]
WNT5A (123798771): protein Wnt-5a [K00444]
WNT6 (123779462): protein Wnt-6 [K00445]
HMOX1 (123780691): heme oxygenase 1 isoform X1 [K00510; EC 1.14.14.18]
WNT7B (123780840): protein Wnt-7b [K00572]
WNT7A (123802020): protein Wnt-7a [K00572]
WNT8A (123790582): protein Wnt-8a [K00714]
WNT8B (123795867): protein Wnt-8b [K00714]
MGST1 (123781726): microsomal glutathione S-transferase 1 [K00799; EC 2.5.1.18]
MGST2 (123793269): microsomal glutathione S-transferase 2 [K00799; EC 2.5.1.18]
GSTM3 (123794950): glutathione S-transferase Mu 3 [K00799; EC 2.5.1.18]
123795096: glutathione S-transferase Mu 1-like [K00799; EC 2.5.1.18]
123795097: glutathione S-transferase Mu 1-like [K00799; EC 2.5.1.18]
123795098: glutathione S-transferase Mu 1 [K00799; EC 2.5.1.18]
123795099: glutathione S-transferase Mu 1-like [K00799; EC 2.5.1.18]
123795542: glutathione S-transferase A3-like [K00799; EC 2.5.1.18]
123795557: glutathione S-transferase A4-like [K00799; EC 2.5.1.18]
123795558: glutathione S-transferase A1-like [K00799; EC 2.5.1.18]
GSTA4 (123795565): glutathione S-transferase A4 [K00799; EC 2.5.1.18]
123795620: glutathione S-transferase theta-3-like isoform X1 [K00799; EC 2.5.1.18]
123795622: glutathione S-transferase theta-1 [K00799; EC 2.5.1.18]
123795623: glutathione S-transferase theta-1-like [K00799; EC 2.5.1.18]
123795624: glutathione S-transferase theta-4-like [K00799; EC 2.5.1.18]
123795625: glutathione S-transferase theta-2B-like isoform X1 [K00799; EC 2.5.1.18]
GSTO1 (123795936): glutathione S-transferase omega-1 [K00799; EC 2.5.1.18]
123795938: glutathione S-transferase omega-2 [K00799; EC 2.5.1.18]
MGST3 (123800140): microsomal glutathione S-transferase 3 [K00799; EC 2.5.1.18]
PIK3CD (123779078): phosphatidylinositol 4,5-bisphosphate 3-kinase catalytic subunit delta isoform isoform X1 [K00922; EC 2.7.1.153]
PIK3CA (123786407): phosphatidylinositol 4,5-bisphosphate 3-kinase catalytic subunit alpha isoform [K00922; EC 2.7.1.153]
PIK3CB (123788422): phosphatidylinositol 4,5-bisphosphate 3-kinase catalytic subunit beta isoform isoform X1 [K00922; EC 2.7.1.153]
WNT9A (123797351): protein Wnt-9a isoform X1 [K01064]
WNT9B (123803160): protein Wnt-9b [K01064]
PTEN (123795550): phosphatidylinositol 3,4,5-trisphosphate 3-phosphatase and dual-specificity protein phosphatase PTEN [K01110; EC 3.1.3.16, 3.1.3.48, 3.1.3.67]
PLCG1 (123796994): 1-phosphatidylinositol 4,5-bisphosphate phosphodiesterase gamma-1 isoform X1 [K01116; EC 3.1.4.11]
WNT10A (123779460): protein Wnt-10a [K01357]
WNT10B (123794643): protein Wnt-10b [K01357]
WNT11 (123804241): protein Wnt-11 [K01384]
WNT16 (123789562): protein Wnt-16 [K01558]
APC (123779308): adenomatous polyposis coli protein isoform X1 [K02085]
APC2 (123794019): adenomatous polyposis coli protein 2 [K02085]
CDK4 (123787201): cyclin-dependent kinase 4 [K02089; EC 2.7.11.22]
CDK6 (123789288): cyclin-dependent kinase 6 [K02091; EC 2.7.11.22]
CTNNB1 (123792803): catenin beta-1 [K02105]
AXIN1 (123783241): axin-1 isoform X1 [K02157]
BAD (123778440): bcl2-associated agonist of cell death [K02158]
BAX (123776228): apoptosis regulator BAX isoform X1 [K02159]
FZD2 (123802992): frizzled-2 [K02235]
FZD3 (123777397): frizzled-3 [K02329]
DVL3 (123778942): segment polarity protein dishevelled homolog DVL-3 isoform X1 [K02353]
DVL2 (123792171): segment polarity protein dishevelled homolog DVL-2 isoform X1 [K02353]
DVL1 (123796097): segment polarity protein dishevelled homolog DVL-1 isoform X1 [K02353]
FZD4 (123803840): frizzled-4 [K02354]
FZD8 (123784863): frizzled-8 [K02375]
FZD5 (123798254): frizzled-5 [K02375]
FZD6 (123797814): frizzled-6 [K02376]
FZD1 (123789304): frizzled-1 [K02432]
FZD7 (123798210): frizzled-7 [K02432]
TCF7 (123790349): transcription factor 7 isoform X1 [K02620]
PIK3R2 (123779926): phosphatidylinositol 3-kinase regulatory subunit beta [K02649]
PIK3R3 (123793748): phosphatidylinositol 3-kinase regulatory subunit gamma isoform X1 [K02649]
PIK3R1 (123800228): phosphatidylinositol 3-kinase regulatory subunit alpha isoform X1 [K02649]
PRKCA (123803224): protein kinase C alpha type isoform X1 [K02677; EC 2.7.11.13]
HRAS (123775506): GTPase HRas isoform X1 [K02833]
FZD10 (123780512): frizzled-10 [K02842]
FZD9 (123784748): frizzled-9 [K02842]
LRP5 (123778354): low-density lipoprotein receptor-related protein 5 [K03068]
LRP6 (123781781): low-density lipoprotein receptor-related protein 6 [K03068]
FRAT1 (123783969): proto-oncogene FRAT1 [K03069]
GSK3B (123784023): glycogen synthase kinase-3 beta isoform X1 [K03083; EC 2.7.11.26]
FRAT2 (123783968): GSK-3-binding protein FRAT2 [K03096]
SOS2 (123793291): son of sevenless homolog 2 isoform X1 [K03099]
SOS1 (123799809): son of sevenless homolog 1 isoform X1 [K03099]
WNT1 (123794641): proto-oncogene Wnt-1 [K03209]
POLK (123800189): DNA polymerase kappa isoform X1 [K03511; EC 2.7.7.7]
EGFR (123786270): epidermal growth factor receptor isoform X1 [K04361; EC 2.7.10.1]
GRB2 (123802938): growth factor receptor-bound protein 2 [K04364]
BRAF (123788872): serine/threonine-protein kinase B-raf isoform X1 [K04365; EC 2.7.11.1]
RAF1 (123802053): RAF proto-oncogene serine/threonine-protein kinase isoform X1 [K04366; EC 2.7.11.1]
MAP2K1 (123800861): dual specificity mitogen-activated protein kinase kinase 1 isoform X1 [K04368; EC 2.7.12.2]
MAP2K2 (123796818): dual specificity mitogen-activated protein kinase kinase 2 [K04369; EC 2.7.12.2]
MAPK3 (123784602): mitogen-activated protein kinase 3 [K04371; EC 2.7.11.24]
MAPK1 (123795639): mitogen-activated protein kinase 1 [K04371; EC 2.7.11.24]
ELK1 (123787940): LOW QUALITY PROTEIN: ETS domain-containing protein Elk-1 [K04375]
MYC (123801908): myc proto-oncogene protein [K04377]
AXIN2 (123803074): axin-2 isoform X1 [K04385]
TGFBR2 (123777686): TGF-beta receptor type-2 [K04388; EC 2.7.11.30]
GADD45G (123776460): growth arrest and DNA damage-inducible protein GADD45 gamma [K04402]
GADD45B (123793985): growth arrest and DNA damage-inducible protein GADD45 beta [K04402]
GADD45A (123795328): growth arrest and DNA damage-inducible protein GADD45 alpha [K04402]
TP53 (123792132): cellular tumor antigen p53 [K04451]
AKT2 (123784096): RAC-beta serine/threonine-protein kinase isoform X1 [K04456; EC 2.7.11.1]
AKT3 (123791373): RAC-gamma serine/threonine-protein kinase isoform X1 [K04456; EC 2.7.11.1]
AKT1 (123793473): RAC-alpha serine/threonine-protein kinase isoform X1 [K04456; EC 2.7.11.1]
TCF7L1 (123799645): LOW QUALITY PROTEIN: transcription factor 7-like 1 [K04490]
TCF7L2 (123795969): transcription factor 7-like 2 isoform X1 [K04491]
LEF1 (123793375): lymphoid enhancer-binding factor 1 isoform X1 [K04492]
SMAD2 (123787367): mothers against decapentaplegic homolog 2 isoform X1 [K04500]
SMAD4 (123787394): mothers against decapentaplegic homolog 4 isoform X1 [K04501]
CCND1 (123778441): G1/S-specific cyclin-D1 [K04503]
BCL2L1 (123798690): bcl-2-like protein 1 [K04570]
TGFBR1 (123781069): TGF-beta receptor type-1 isoform X1 [K04674; EC 2.7.11.30]
RPS6KB1 (123777184): ribosomal protein S6 kinase beta-1 isoform X1 [K04688; EC 2.7.11.1]
RPS6KB2 (123778404): ribosomal protein S6 kinase beta-2 isoform X1 [K04688; EC 2.7.11.1]
IGF1R (123790797): insulin-like growth factor 1 receptor isoform X1 [K05087; EC 2.7.10.1]
MET (123789034): hepatocyte growth factor receptor isoform X1 [K05099; EC 2.7.10.1]
HGF (123789349): hepatocyte growth factor isoform X1 [K05460]
NFE2L2 (123798077): nuclear factor erythroid 2-related factor 2 isoform X1 [K05638]
ACTG1 (123777926): actin, cytoplasmic 2 [K05692]
ACTB (123802532): actin, cytoplasmic 1 [K05692]
PLCG2 (123791349): 1-phosphatidylinositol 4,5-bisphosphate phosphodiesterase gamma-2 isoform X1 [K05859; EC 3.1.4.11]
SHC1 (123783413): SHC-transforming protein 1 isoform X1 [K06279]
RB1 (123791847): retinoblastoma-associated protein [K06618]
E2F3 (123791040): LOW QUALITY PROTEIN: transcription factor E2F3 [K06620]
123781143: cyclin-dependent kinase inhibitor 2A [K06621]
CDKN1A (123779575): cyclin-dependent kinase inhibitor 1 [K06625]
MTOR (123779112): LOW QUALITY PROTEIN: serine/threonine-protein kinase mTOR [K07203; EC 2.7.11.1]
KRAS (123801699): GTPase KRas isoform X1 [K07827]
NRAS (123795037): GTPase NRas [K07828]
TGFA (123786035): protransforming growth factor alpha isoform X1 [K08774]
ARAF (123786515): serine/threonine-protein kinase A-Raf [K08845; EC 2.7.11.1]
CSNK1A1 (123803631): casein kinase I isoform X1 [K08957; EC 2.7.11.1]
E2F2 (123782351): transcription factor E2F2 [K09389]
GAB1 (123793251): GRB2-associated-binding protein 1 isoform X1 [K09593]
DDB2 (123785020): DNA damage-binding protein 2 isoform X1 [K10140]
KEAP1 (123777573): kelch-like ECH-associated protein 1 [K10456]
TERT (123799097): telomerase reverse transcriptase [K11126; EC 2.7.7.49]
ACTL6A (123786412): actin-like protein 6A isoform X1 [K11340]
SMARCA2 (123776449): probable global transcription activator SNF2L2 isoform X1 [K11647; EC 5.6.2.-]
SMARCA4 (123777765): LOW QUALITY PROTEIN: transcription activator BRG1 [K11647; EC 5.6.2.-]
SMARCB1 (123795629): SWI/SNF-related matrix-associated actin-dependent regulator of chromatin subfamily B member 1 isoform X1 [K11648]
SMARCC1 (123780057): SWI/SNF complex subunit SMARCC1 [K11649]
SMARCC2 (123787257): SWI/SNF complex subunit SMARCC2 isoform X1 [K11649]
SMARCD3 (123788767): SWI/SNF-related matrix-associated actin-dependent regulator of chromatin subfamily D member 3 isoform X1 [K11650]
SMARCD1 (123794756): SWI/SNF-related matrix-associated actin-dependent regulator of chromatin subfamily D member 1 [K11650]
SMARCD2 (123803020): SWI/SNF-related matrix-associated actin-dependent regulator of chromatin subfamily D member 2 [K11650]
SMARCE1 (123781858): SWI/SNF-related matrix-associated actin-dependent regulator of chromatin subfamily E member 1 [K11651]
ACTL6B (123777304): actin-like protein 6B [K11652]
ARID1A (123782467): AT-rich interactive domain-containing protein 1A isoform X1 [K11653]
ARID1B (123797482): LOW QUALITY PROTEIN: AT-rich interactive domain-containing protein 1B [K11653]
BRD7 (123798394): bromodomain-containing protein 7 isoform X1 [K11723]
PBRM1 (123798739): protein polybromo-1 isoform X1 [K11757]
ARID2 (123794825): AT-rich interactive domain-containing protein 2 [K11765]
TGFB1 (123781846): transforming growth factor beta-1 proprotein isoform X1 [K13375]
TGFB2 (123800112): transforming growth factor beta-2 proprotein isoform X1 [K13376]
TGFB3 (123798962): transforming growth factor beta-3 proprotein [K13377]
IGF2 (123775501): insulin-like growth factor II isoform X1 [K13769]
BAK1 (123790912): bcl-2 homologous antagonist/killer [K14021]
SHC2 (123794070): SHC-transforming protein 2 [K17447]
SHC3 (123776524): SHC-transforming protein 3 isoform X1 [K17448]
SHC4 (123801854): SHC-transforming protein 4 [K17449]
E2F1 (123798360): transcription factor E2F1 [K17454]
PRKCB (123778823): protein kinase C beta type isoform X1 [K19662; EC 2.7.11.13]
PRKCG (123786995): protein kinase C gamma type [K19663; EC 2.7.11.13]
TXNRD1 (123780882): thioredoxin reductase 1, cytoplasmic isoform X1 [K22182; EC 1.8.1.9]
TXNRD3 (123802001): thioredoxin reductase 3 [K22182; EC 1.8.1.9]
TXNRD2 (123803606): thioredoxin reductase 2, mitochondrial isoform X1 [K22182; EC 1.8.1.9]
PHF10 (123775430): PHD finger protein 10 isoform X1 [K22197]
DPF1 (123785011): zinc finger protein neuro-d4 [K22198]
DPF3 (123799019): zinc finger protein DPF3 isoform X1 [K22198]
SMAD3 (123800821): mothers against decapentaplegic homolog 3 [K23605]
GSTP1 (123778509): glutathione S-transferase P-like [K23790; EC 2.5.1.18]
123778513: glutathione S-transferase P isoform X1 [K23790; EC 2.5.1.18]
123791569: LOW QUALITY PROTEIN: glutathione S-transferase P-like [K23790; EC 2.5.1.18]

Name of this pathway: Hepatocellular carcinoma - Ursus americanus (American black bear)
KEGG pathway uar05225
Class: Human Diseases > Cancer: specific types

Hepatocellular carcinoma (HCC) is a major type of primary liver cancer and one of the rare human neoplasms etiologically linked to viral factors. It has been shown that, after HBV/HCV infection and alcohol or aflatoxin B1 exposure, genetic and epigenetic changes occur. The recurrent mutated genes were found to be highly enriched in multiple key driver signaling processes, including telomere maintenance, TP53, cell cycle regulation, the Wnt/beta-catenin pathway (CTNNB1 and AXIN1), the phosphatidylinositol-3 kinase (PI3K)/AKT/mammalian target of rapamycin (mTOR) pathway. Recent studies using whole-exome sequencing have revealed recurrent mutations in new driver genes involved in the chromatin remodelling (ARID1A and ARID2) and the oxidative stress (NFE2L2) pathways.
